L-methionine biosynthesis via salvage pathway in Larimichthys crocea

Class: Amino-acid biosynthesis. Proteins placed by automatic annotation (unreviewed entries).

Sub-pathway: S-methyl-5-thio-alpha-D-ribose 1-phosphate from S-methyl-5'-thioadenosine (phosphorylase route)
Step 1 of 1: S-methyl-5'-thioadenosine phosphorylase (EC 2.4.2.28). Genes: MTAP (D5F01_LYC00380, A0A6G0J9M7)
  S-methyl-5'-thioadenosine + phosphate = 5-(methylsulfanyl)-alpha-D-ribose 1-phosphate + adenine [RHEA:11852]

Sub-pathway: L-methionine from S-methyl-5-thio-alpha-D-ribose 1-phosphate
Step 1 of 6: S-methyl-5-thioribose-1-phosphate isomerase (EC 5.3.1.23). Genes: MRI1 (D5F01_LYC01015, A0A0F8BC26)
  5-(methylsulfanyl)-alpha-D-ribose 1-phosphate = 5-(methylsulfanyl)-D-ribulose 1-phosphate [RHEA:19989]
Step 2 of 6: methylthioribulose 1-phosphate dehydratase (EC 4.2.1.109). Genes: APIP (D5F01_LYC04216, A0A6G0J222)
  5-(methylsulfanyl)-D-ribulose 1-phosphate = 5-methylsulfanyl-2,3-dioxopentyl phosphate + H2O [RHEA:15549]
Step 3 of 6: acireductone synthase (EC 3.1.3.77). Genes: ENOPH1 (D5F01_LYC16891, A0A6G0I1N5)
  5-methylsulfanyl-2,3-dioxopentyl phosphate + H2O = 1,2-dihydroxy-5-(methylsulfanyl)pent-1-en-3-one + phosphate [RHEA:21700]
Step 5 of 6: acireductone dioxygenase (Fe(2+)-requiring) (EC 1.13.11.54); acireductone dioxygenase (Ni(2+)-requiring) (EC 1.13.11.53). Genes: ADI1 (D5F01_LYC11286, A0A0F8BYP0)
  1,2-dihydroxy-5-(methylsulfanyl)pent-1-en-3-one + O2 = 4-methylsulfanyl-2-oxobutanoate + formate + 2 H(+) [RHEA:24504]
  1,2-dihydroxy-5-(methylsulfanyl)pent-1-en-3-one + O2 = 3-(methylsulfanyl)propanoate + CO + formate + 2 H(+) [RHEA:14161]
